A KEGG organism pathway
Organism: Erwinia tracheiphila (Prokaryotes > Bacteria > Enterobacteria > Erwinia)
Genes are placed on KEGG's reference pathway by orthology. The organism may not use every step.
Only part of this genome's gene assignments is listed here.

[Genes]
pfkA (LU633_24040): 6-phosphofructokinase [K00850; EC 2.7.1.11]
ppk1 (LU633_17090): polyphosphate kinase 1 [K00937; EC 2.7.4.1]
pnp (LU633_03935): polyribonucleotide nucleotidyltransferase [K00962; EC 2.7.7.8]
pcnB (LU633_04900): polynucleotide adenylyltransferase PcnB [K00970; EC 2.7.7.19]
eno (LU633_18355): phosphopyruvate hydratase [K01689; EC 4.2.1.11]
rho (LU633_24985): transcription termination factor Rho [K03628]
recQ (LU633_24825): ATP-dependent DNA helicase RecQ [K03654; EC 5.6.2.4]
hfq (LU633_21850): host factor-I protein [K03666]
rhlB (LU633_24995): ATP-dependent RNA helicase RhlB [K03732; EC 5.6.2.7]
dnaK (LU633_21250): molecular chaperone DnaK [K04043]
groL (LU633_22030): chaperonin GroEL [K04077; EC 5.6.1.7]
LU633_03945: DEAD\/DEAH family ATP-dependent RNA helicase [K05592; EC 5.6.2.7]
rne (LU633_09955): ribonuclease E [K08300; EC 3.1.26.12]
rppH (LU633_18640): putative (di)nucleoside polyphosphate hydrolase [K08311; EC 3.6.1.-]
rhlE (LU633_16270): ATP-dependent RNA helicase RhlE [K11927; EC 5.6.2.7]
rnr (LU633_03270): ribonuclease R [K12573; EC 3.1.13.1]

Name of this pathway: RNA degradation - Erwinia tracheiphila
KEGG pathway etp03018
Class: Genetic Information Processing > Folding, sorting and degradation
